Creatine biosynthesis in Pteropus alecto

Class: Amine and polyamine biosynthesis. Proteins placed by automatic annotation (unreviewed entries).

Sub-pathway: creatine from L-arginine and glycine
Step 1 of 2: glycine amidinotransferase (EC 2.1.4.1). Genes: PAL_GLEAN10023517 (L5K199)
  L-arginine + glycine = guanidinoacetate + L-ornithine [RHEA:13201]
  beta-alanine + L-arginine = 3-guanidinopropanoate + L-ornithine [RHEA:75943]
  4-aminobutanoate + L-arginine = 4-guanidinobutanoate + L-ornithine [RHEA:75939]
  taurine + L-arginine = taurocyamine + L-ornithine [RHEA:75947]
Step 2 of 2: guanidinoacetate N-methyltransferase (EC 2.1.1.2). Genes: PAL_GLEAN10005928 (L5L6N2)
  guanidinoacetate + S-adenosyl-L-methionine = creatine + S-adenosyl-L-homocysteine + H(+) [RHEA:10656]
